A KEGG organism pathway
Organism: Theileria orientalis (Eukaryotes > Protists > Alveolates > Apicomplexans)
Derived from the reference map by orthology, which does not show that the pathway is active here.

[Interactions and regulation (reference wiring, genes placed by orthology)]
  TOT_010001289 [RAN] binds TOT_020000160 [XPO1].

[Genes]
  TOT_010000107: peptidylprolyl isomerase [K09578; EC 5.2.1.8]
  TOT_020000562: conserved hypothetical protein [K15436]
  TOT_010000406: histone acetyltransferase gcn5-related [K06062; EC 2.3.1.48]
  TOT_010001299: conserved hypothetical protein [K15180]
  TOT_010000466: transcription factor [K15171]
  TOT_030000055: transcription factor [K15172]
  TOT_020000160: uncharacterized protein [K14290]
  TOT_010001289: uncharacterized protein [K07936]
  TOT_010000693: uncharacterized protein [K12183]
  TOT_030000082: uncharacterized protein [K12195]
  TOT_040000761: endosome sorting protein [K12194]

This pathway is Viral life cycle - HIV-1 - Theileria orientalis.
KEGG pathway tot03250
Class: Genetic Information Processing > Information processing in viruses
